XMP biosynthesis via de novo pathway in Vigna radiata var. radiata

Class: Purine metabolism. Proteins placed by automatic annotation (unreviewed entries).

Sub-pathway: XMP from IMP
Step 1 of 1: IMP dehydrogenase (EC 1.1.1.205). Genes: LOC106762451 (A0A1S3U760)
  IMP + NAD(+) + H2O = XMP + NADH + H(+) [RHEA:11708]
